Tetrahydrofolate biosynthesis in Pseudoscardovia radai

Class: Cofactor biosynthesis. Proteins placed by automatic annotation (unreviewed entries).

Sub-pathway: 2-amino-4-hydroxy-6-hydroxymethyl-7,8-dihydropteridine diphosphate from 7,8-dihydroneopterin triphosphate
Step 4 of 4: 2-amino-4-hydroxy-6-hydroxymethyldihydropteridine diphosphokinase (EC 2.7.6.3); dihydroneopterin aldolase (EC 4.1.2.25). Genes: PSRA_0652 (A0A261EYZ9)
  6-hydroxymethyl-7,8-dihydropterin + ATP = (7,8-dihydropterin-6-yl)methyl diphosphate + AMP + H(+) [RHEA:11412]
  7,8-dihydroneopterin = 6-hydroxymethyl-7,8-dihydropterin + glycolaldehyde [RHEA:10540]

Sub-pathway: 7,8-dihydrofolate from 2-amino-4-hydroxy-6-hydroxymethyl-7,8-dihydropteridine diphosphate and 4-aminobenzoate
Step 1 of 2: dihydropteroate synthase (EC 2.5.1.15). Genes: PSRA_0653 (A0A261EZ45)
  (7,8-dihydropterin-6-yl)methyl diphosphate + 4-aminobenzoate = 7,8-dihydropteroate + diphosphate [RHEA:19949]

Not placed at a step:
Other members. Genes: PSRA_0669 (A0A261EZ21)
